MapMan bin: Chromatin organisation > DNA methylation > RNA-independent DNA methylation > DNA chromomethylase (CMT)
Species: Oryza sativa ssp. japonica
Database: MapMan bin assignment (PLAZA 5.0)
Identifier: 12.5.2.4
Parent bin: Chromatin organisation > DNA methylation > RNA-independent DNA methylation

Genes assigned to this bin (3):
- LOC4332128 (DNA (cytosine-5)-methyltransferase CMT1-like)
- LOC4338140 (DNA (cytosine-5)-methyltransferase CMT2-like)
- LOC4347954 (DNA (cytosine-5)-methyltransferase CMT3-like)
